Receptor: X2FAX7
Organism: Zea mays

Ligands in cell-cell communication lists:
- B6U4D1: listed by PlantPhoneDB; from orthologs